MapMan bin: Lipid metabolism > lipid A biosynthesis > tetra-acyl-disaccharide kinase (LpxK)
Species: Selaginella moellendorffii
Database: MapMan bin assignment (PLAZA 5.0)
Identifier: 5.6.5
Parent bin: Lipid metabolism > lipid A biosynthesis

Genes assigned to this bin (1):
- SMO367G1261
